Pathway: Tryptophan metabolism - Haloferax larsenii
KEGG pathway hls00380
Organism: Haloferax larsenii (Prokaryotes > Archaea > Methanobacteriota > Haloferax)
The steps and any description are KEGG's general ones. This genome's genes are matched to them by orthology.
Class: Metabolism > Amino acid metabolism

Reactions
3-Hydroxy-L-kynurenine => 3-Hydroxyanthranilate. 3-Hydroxy-L-kynurenine + H2O <=> 3-Hydroxyanthranilate + L-Alanine (R02668, EC 3.7.1.3). Catalysed by kynureninase: kynU (KU306_00695).
L-Tryptophan => Indole. L-Tryptophan + H2O <=> Indole + Pyruvate + Ammonia (R00673, EC 4.1.99.1). Catalysed by tryptophanase: KU306_04690.
3-Hydroxyanthranilate => Cinnavalininate. 2 3-Hydroxyanthranilate + 4 Oxygen <=> Cinnavalininate + 2 Superoxide + 2 Hydrogen peroxide + 2 H+ (R02670, EC 1.11.1.21). Catalysed by catalase-peroxidase: katG (KU306_03780).
Indole-3-acetaldehyde => Indole-3-acetate. Indole-3-acetaldehyde + NAD+ + H2O <=> Indole-3-acetate + NADH + H+ (R02678, EC 1.2.1.3). Catalysed by aldehyde dehydrogenase (NAD+): KU306_10640.
L-Formylkynurenine => Formylanthranilate. L-Formylkynurenine + H2O <=> Formylanthranilate + L-Alanine (R03936, EC 3.7.1.3). Catalysed by kynureninase: kynU.
L-Kynurenine => Anthranilate. L-Kynurenine + H2O <=> Anthranilate + L-Alanine (R00987, EC 3.7.1.3). Catalysed by kynureninase: kynU.
2-Oxoadipate => Glutaryl-CoA. 2-Oxoadipate + CoA + NAD+ <=> Glutaryl-CoA + CO2 + NADH + H+ (R01933, EC 1.2.1.-). Catalysed by dihydrolipoyl dehydrogenase: lpdA (KU306_04340).
Glutaryl-CoA => Crotonoyl-CoA. Glutaryl-CoA + Electron-transferring flavoprotein <=> Crotonoyl-CoA + Reduced electron-transferring flavoprotein + CO2 (R02488, EC 1.3.8.6). Catalysed by glutaryl-CoA dehydrogenase: KU306_05680.
Acetoacetyl-CoA => Acetyl-CoA. 2 Acetyl-CoA <=> CoA + Acetoacetyl-CoA (R00238, EC 2.3.1.9). Catalysed by acetyl-CoA C-acetyltransferase: KU306_08750, KU306_09720, KU306_18760.
5-Hydroxyindoleacetaldehyde => 5-Hydroxyindoleacetate. 5-Hydroxyindoleacetaldehyde + NAD+ + H2O <=> 5-Hydroxyindoleacetate + H+ + NADH (R04903, EC 1.2.1.3). Catalysed by aldehyde dehydrogenase (NAD+): KU306_10640.
